# Mannose type O-glycan biosynthesis - Mycobacterium xenopi
KEGG pathway mxe00515
Organism: Mycobacterium xenopi (Prokaryotes > Bacteria > Actinomycetota > Mycobacterium)
Projected from a reference pathway through KEGG orthologs, so not all of it need apply to this organism.
Class: Metabolism > Glycan biosynthesis and metabolism

Reactions
Dolichyl phosphate D-mannose + [Protein]-L-serine => (Man)1 (Ser/Thr)1. Dolichyl phosphate D-mannose + [Protein]-L-serine <=> Dolichyl phosphate + G13027 (R07620, EC 2.4.1.109). Catalysed by dolichyl-phosphate-mannose-protein mannosyltransferase: pmt (MYXE_12930).
